# Riboflavin metabolism - Streptomyces violaceusniger
KEGG pathway svl00740
Organism: Streptomyces violaceusniger (Prokaryotes > Bacteria > Actinomycetota > Streptomyces)
Projected from a reference pathway through KEGG orthologs, so not all of it need apply to this organism.
Class: Metabolism > Metabolism of cofactors and vitamins

## Riboflavin biosynthesis, plants and bacteria, GTP => riboflavin/FMN/FAD (module M00125, complete in this genome)
1. GTP => 2,5-Diamino-6-(5-phospho-D-ribosylamino)pyrimidin-4(3H)-one. GTP + 4 H2O <=> Formate + 2,5-Diamino-6-(5-phospho-D-ribosylamino)pyrimidin-4(3H)-one + 2 Orthophosphate (R00425, EC 3.5.4.25). Catalysed by 3,4-dihydroxy 2-butanone 4-phosphate synthase / GTP cyclohydrolase II: Strvi_3103, Strvi_6712.
2. 2,5-Diamino-6-(5-phospho-D-ribosylamino)pyrimidin-4(3H)-one => 5-Amino-6-(5'-phosphoribosylamino)uracil. 2,5-Diamino-6-(5-phospho-D-ribosylamino)pyrimidin-4(3H)-one + H2O <=> 5-Amino-6-(5'-phosphoribosylamino)uracil + Ammonia (R03459, EC 3.5.4.26). Catalysed by diaminohydroxyphosphoribosylaminopyrimidine deaminase / 5-amino-6-(5-phosphoribosylamino)uracil reductase: Strvi_3101, Strvi_7482, Strvi_9119.
3. 5-Amino-6-(5'-phosphoribosylamino)uracil => 5-Amino-6-(5'-phospho-D-ribitylamino)uracil. 5-Amino-6-(5'-phospho-D-ribitylamino)uracil + NADP+ <=> 5-Amino-6-(5'-phosphoribosylamino)uracil + NADPH + H+ (R03458, EC 1.1.1.193). Catalysed by diaminohydroxyphosphoribosylaminopyrimidine deaminase / 5-amino-6-(5-phosphoribosylamino)uracil reductase: Strvi_3101, Strvi_7482, Strvi_9119.
4. 5-Amino-6-(5'-phospho-D-ribitylamino)uracil => 5-Amino-6-(1-D-ribitylamino)uracil. 5-Amino-6-(5'-phospho-D-ribitylamino)uracil + H2O <=> 5-Amino-6-(1-D-ribitylamino)uracil + Orthophosphate (R07280, EC 3.1.3.104). Catalysed by FMN hydrolase / 5-amino-6-(5-phospho-D-ribitylamino)uracil phosphatase: Strvi_0388, Strvi_3466.
5. New starting compound: D-Ribulose 5-phosphate => L-3,4-Dihydroxybutan-2-one 4-phosphate. D-Ribulose 5-phosphate <=> L-3,4-Dihydroxybutan-2-one 4-phosphate + Formate (R07281, EC 4.1.99.12). Catalysed by 3,4-dihydroxy 2-butanone 4-phosphate synthase / GTP cyclohydrolase II: Strvi_3103, Strvi_6712.
6. 5-Amino-6-(1-D-ribitylamino)uracil + L-3,4-Dihydroxybutan-2-one 4-phosphate => 6,7-Dimethyl-8-(D-ribityl)lumazine. 5-Amino-6-(1-D-ribitylamino)uracil + L-3,4-Dihydroxybutan-2-one 4-phosphate <=> 6,7-Dimethyl-8-(D-ribityl)lumazine + 2 H2O + Orthophosphate (R04457, EC 2.5.1.78). Catalysed by 6,7-dimethyl-8-ribityllumazine synthase: Strvi_3104.
7. 6,7-Dimethyl-8-(D-ribityl)lumazine => Riboflavin. 2 6,7-Dimethyl-8-(D-ribityl)lumazine <=> Riboflavin + 5-Amino-6-(1-D-ribitylamino)uracil (R00066, EC 2.5.1.9). Catalysed by riboflavin synthase: Strvi_3102.
8. Riboflavin => FMN. ATP + Riboflavin <=> ADP + FMN (R00549, EC 2.7.1.26). Catalysed by riboflavin kinase / FMN adenylyltransferase: Strvi_2037.
9. FMN => FAD. ATP + FMN <=> Diphosphate + FAD (R00161, EC 2.7.7.2). Catalysed by riboflavin kinase / FMN adenylyltransferase: Strvi_2037.

## Further reactions
* FMN => Riboflavin. FMN + H2O <=> Riboflavin + Orthophosphate (R00548, EC 3.1.3.102). Catalysed by FMN hydrolase / 5-amino-6-(5-phospho-D-ribitylamino)uracil phosphatase: Strvi_0388, Strvi_3466.
* Dimethylallyl phosphate + Reduced FMN => Prenylated FMNH2. Dimethylallyl phosphate + Reduced FMN <=> Prenylated FMNH2 + Orthophosphate (R11225, EC 2.5.1.129). Catalysed by flavin prenyltransferase: Strvi_0747, Strvi_5031.
* FMN => Reduced FMN. Reduced FMN + NADP+ <=> FMN + NADPH + H+ (R05706, EC 1.5.1.38). Catalysed by FMN reductase: Strvi_2797.

## Modules complete in this genome
* Riboflavin biosynthesis, plants and bacteria, GTP => riboflavin/FMN/FAD (M00125)
